Organism: Oryza sativa Kitaake
Source: MapMan bin assignment (PLAZA 5.0)

Genes assigned to this bin (1):
- OsKitaake01g195500

MapMan bin: Cell cycle organisation > mitosis and meiosis > chromatin condensation > condensin I complex > component CAP-H
Identifier: 13.3.1.2.3
Parent bin: Cell cycle organisation > mitosis and meiosis > chromatin condensation > condensin I complex
